Virion - Human immunodeficiency virus - Xiphophorus couchianus (Monterrey platyfish)
KEGG pathway xco03260
Organism: Xiphophorus couchianus (Monterrey platyfish) (Eukaryotes > Animals > Fishes > other Teleostei)
Derived from the reference map by orthology, which does not show that the pathway is active here.
Class: Genetic Information Processing > Information processing in viruses

Genes
  cd4-1 (114142260): basement membrane-specific heparan sulfate proteoglycan core protein-like [K06454]
  114139160: C-C chemokine receptor type 2-like [K04180]
  114142351: C-C chemokine receptor type 4-like isoform X1 [K04180]
  114146641: C-X-C chemokine receptor type 4-like isoform X1 [K04189]
  cxcr4 (114148729): C-X-C chemokine receptor type 4 [K04189]
  114144306: CD209 antigen-like protein E [K06563]
